Organism: Microbacterium enclense. Proteins placed by automatic annotation (unreviewed entries).

Sub-pathway: FAD from FMN
Step 1 of 1: FAD synthase (EC 2.7.7.2); riboflavin kinase (EC 2.7.1.26). Genes: SAMN05216418_2057 (A0A1G6KPL0)
  FMN + ATP + H(+) = FAD + diphosphate [RHEA:17237]
  riboflavin + ATP = FMN + ADP + H(+) [RHEA:14357]

Pathway: FAD biosynthesis (cofactor biosynthesis) in Microbacterium enclense.
